Tetrahydrofolate biosynthesis in Paracoccus contaminans

Class: Cofactor biosynthesis. Proteins placed by automatic annotation (unreviewed entries).

Sub-pathway: 7,8-dihydrofolate from 2-amino-4-hydroxy-6-hydroxymethyl-7,8-dihydropteridine diphosphate and 4-aminobenzoate
Step 1 of 2: dihydropteroate synthase (EC 2.5.1.15). Genes: B0A89_08630 (A0A1W6CXT8)
  (7,8-dihydropterin-6-yl)methyl diphosphate + 4-aminobenzoate = 7,8-dihydropteroate + diphosphate [RHEA:19949]
Step 2 of 2: tetrahydrofolate synthase (EC 6.3.2.17); dihydrofolate synthase (EC 6.3.2.12). Genes: B0A89_03100 (A0A1W6CVE9)
  (6S)-5,6,7,8-tetrahydrofolyl-(gamma-L-Glu)(n) + L-glutamate + ATP = (6S)-5,6,7,8-tetrahydrofolyl-(gamma-L-Glu)(n+1) + ADP + phosphate + H(+) [RHEA:10580]
  7,8-dihydropteroate + L-glutamate + ATP = 7,8-dihydrofolate + ADP + phosphate + H(+) [RHEA:23584]
  (6R)-5,10-methylenetetrahydrofolyl-(gamma-L-Glu)(n) + L-glutamate + ATP = (6R)-5,10-methylenetetrahydrofolyl-(gamma-L-Glu)(n+1) + ADP + phosphate + H(+) [RHEA:51912]
  10-formyltetrahydrofolyl-(gamma-L-Glu)(n) + L-glutamate + ATP = 10-formyltetrahydrofolyl-(gamma-L-Glu)(n+1) + ADP + phosphate + H(+) [RHEA:51904]

Not placed at a step:
Other members. Genes: B0A89_12210 (A0A1W6CZI5)
